One subsystem of EMBL GEMs Alicyclobacillus acidocaldarius subsp acidocaldarius DSM 446, a genome-scale metabolic model of Alicyclobacillus acidocaldarius subsp acidocaldarius DSM 446: 14 reactions and 9 genes.
The model file names no subsystems; reactions are grouped by the subsystem or pathway that their identifiers have in BiGG, VMH, KEGG or MetaCyc, so a group may be only a fragment of its pathway.

reaction | equation | compartment | EC | gene rule | PMID
D-alanine-D-alanine dipeptidase | D-Alanyl-D-alanine + H2O -> 2 D-Alanine | cytosol | 3.4.13.22 | WP_012810070.1 | -
D alanine D alanine dipeptidase | D-Alanyl-D-alanine + H2O -> 2 D-Alanine | periplasm | 3.4.13.22 | - | -
Murein D,D-endopeptidase (murein5px4p) (periplasm) | H2O + Two disacharide linked murein units, pentapeptide crosslinked tetrapeptide (A2pm->D-ala) (middle of chain) -> Two linked disacharide pentapeptide and tetrapeptide murein units (uncrosslinked, middle of chain) | periplasm | - | WP_012809778.1 | -
Murein D,D-endopeptidase (murein4px4px4p) (periplasm) | H2O + Three disacharide linked murein units (tetrapeptide crosslinked tetrapeptide (A2pm->D-ala) & tetrapeptide corsslinked tetrapeptide (A2pm->D-ala)) (middle of chain) -> Three disacharide linked murein units (tetrapeptide crosslinked tetrapeptide (A2pm->D-ala), one uncrosslinked tetrapaptide) (middle of chain) | periplasm | - | WP_012809778.1 | -
Murein lytic transglycosylase (murein4px4p4p) (periplasm) | Three disacharide linked murein units (tetrapeptide crosslinked tetrapeptide (A2pm->D-ala), one uncrosslinked tetrapaptide) (middle of chain) -> N-Acetyl-D-glucosamine(anhydrous)N-Acetylmuramyl-tetrapeptide + Two disacharide linked murein units, tetrapeptide corsslinked tetrapeptide (A2pm->D-ala) (middle of chain) | periplasm | - | WP_008337509.1 or WP_012811199.1 or WP_012811288.1 or WP_012812169.1 | -
N-Acetyl-D-glucosamine(anhydrous)N-Acetylmuramyl-tetrapeptide amidase (periplasm) | N-Acetyl-D-glucosamine(anhydrous)N-Acetylmuramyl-tetrapeptide + H2O -> L-alanine-D-glutamate-meso-2,6-diaminoheptanedioate-D-alanine + N-Acetyl-D-glucosamine(anhydrous)N-Acetylmuramic acid | periplasm | - | WP_012809763.1 | -
N-Acetyl-D-glucosamine(anhydrous)N-Acetylmuramyl-tetrapeptide L,D-carboxypeptidase (periplasmic) | N-Acetyl-D-glucosamine(anhydrous)N-Acetylmuramyl-tetrapeptide + H2O -> D-Alanine + N-Acetyl-D-glucosamine(anhydrous)N-Acetylmuramyl-tripeptide | periplasm | - | - | -
N-Acetyl-D-glucosamine(anhydrous)N-Acetylmuramyl-tripeptide amidase (periplasm) | N-Acetyl-D-glucosamine(anhydrous)N-Acetylmuramyl-tripeptide + H2O -> L-alanine-D-glutamate-meso-2,6-diaminoheptanedioate + N-Acetyl-D-glucosamine(anhydrous)N-Acetylmuramic acid | periplasm | - | WP_012809763.1 | -
Murein D,D-endopeptidase (murein4px4p) (periplasm) | H2O + Two disacharide linked murein units, tetrapeptide corsslinked tetrapeptide (A2pm->D-ala) (middle of chain) -> Two linked disacharide tetrapeptide murein units (uncrosslinked, middle of chain) | periplasm | - | WP_012809778.1 | -
Murein lytic transglycosylase (murein4p4p) (periplasm) | Two linked disacharide tetrapeptide murein units (uncrosslinked, middle of chain) -> 2 N-Acetyl-D-glucosamine(anhydrous)N-Acetylmuramyl-tetrapeptide | periplasm | - | WP_008337509.1 or WP_012811199.1 or WP_012811288.1 or WP_012812169.1 | -
Murein L,D-endopeptidase (murein3px3p) (periplasm) | H2O + Two disacharide linked murein units, tripeptide crosslinked tripeptide (A2pm->A2pm) (middle of chain) -> Two linked disacharide tripeptide murein units (uncrosslinked, middle of chain) | periplasm | - | WP_041707408.1 or WP_041708063.1 | -
Murein lytic transglycosylase (murein3p3p) (periplasm) | Two linked disacharide tripeptide murein units (uncrosslinked, middle of chain) -> 2 N-Acetyl-D-glucosamine(anhydrous)N-Acetylmuramyl-tripeptide | periplasm | - | WP_008337509.1 or WP_012811199.1 or WP_012811288.1 or WP_012812169.1 | -
Murein L,D-endopeptidase (murein5px3p) (periplasm) | H2O + Two disacharide linked murein units, pentapeptide corsslinked tripeptide (A2pm->A2pm) (middle of chain) -> Two linked disacharide pentapeptide and tripeptide murein units (uncrosslinked, middle of chain) | periplasm | - | WP_041707408.1 or WP_041708063.1 | -
Murein lytic transglycosylase (murein4p3p) (periplasm) | Two linked disacharide tetrapeptide and tripeptide murein units (uncrosslinked, middle of chain) -> N-Acetyl-D-glucosamine(anhydrous)N-Acetylmuramyl-tripeptide + N-Acetyl-D-glucosamine(anhydrous)N-Acetylmuramyl-tetrapeptide | periplasm | - | WP_008337509.1 or WP_012811199.1 or WP_012811288.1 or WP_012812169.1 | -

Subsystem: Murein Recycling